Organism: Corynebacterium otitidis ATCC 51513. Proteins placed by automatic annotation (unreviewed entries).

Sub-pathway: 7,8-diaminononanoate from 8-amino-7-oxononanoate (SAM route)
Step 1 of 1: adenosylmethionine--8-amino-7-oxononanoate transaminase (EC 2.6.1.62). Genes: bioA (HMPREF9719_00384, I7LB97)
  (8S)-8-amino-7-oxononanoate + S-adenosyl-L-methionine = S-adenosyl-4-methylsulfanyl-2-oxobutanoate + (7R,8S)-7,8-diammoniononanoate [RHEA:16861]

Sub-pathway: biotin from 7,8-diaminononanoate
Step 1 of 2: dethiobiotin synthase (EC 6.3.3.3). Genes: bioD (HMPREF9719_00383, I7KIF5)
  (7R,8S)-7,8-diammoniononanoate + CO2 + ATP = (4R,5S)-dethiobiotin + ADP + phosphate + 3 H(+) [RHEA:15805]
Step 2 of 2: biotin synthase (EC 2.8.1.6). Genes: bioB (HMPREF9719_00392, K0YT84)
  (4R,5S)-dethiobiotin + (sulfur carrier)-SH + 2 reduced [2Fe-2S]-[ferredoxin] + 2 S-adenosyl-L-methionine = (sulfur carrier)-H + biotin + 2 5'-deoxyadenosine + 2 L-methionine + 2 oxidized [2Fe-2S]-[ferredoxin] [RHEA:22060]

Pathway: biotin biosynthesis (cofactor biosynthesis) in Corynebacterium otitidis ATCC 51513.
